KBase model GCF_000011185.1: Porphyrin and chlorophyll metabolism
Organism: Thermoplasma volcanium GSS1
32 reactions and 18 genes.
The model file names no subsystems; reactions are grouped by the subsystem or pathway that their identifiers have in BiGG, VMH, KEGG or MetaCyc, so a group may be only a fragment of its pathway.

1. Uroporphyrinogen I carboxy-lyase (rxn03384_c0), EC 4.1.1.37
   4 H+ + UroporphyrinogenI <=> 4 CO2 + CoproporphyrinogenI  (cytosol)
   Genes: hemE [TVG_RS06910]

2. S-Adenosyl-L-methionine:precorrin-4 C20-methyltransferase (rxn02775_c0), EC 2.1.1.130
   S-Adenosyl-L-methionine + Precorrin 2 <=> S-Adenosyl-homocysteine + H+ + Precorrin 3A  (cytosol)
   Genes: cobI [TVG_RS04955]

3. S-Adenosyl-L-methionine:1-precorrin-6Y C5,15-methyltransferase (C-12-decarboxylating) (rxn03491_c0), EC 2.1.1.132
   2 S-Adenosyl-L-methionine + Precorrin 6B <=> CO2 + 2 S-Adenosyl-homocysteine + 2 H+ + Precorrin 8  (cytosol)
   Genes: cbiE [TVG_RS04945]

4. S-Adenosyl-L-methionine:precorrin-3B C17-methyltransferase (rxn03513_c0), EC 2.1.1.131
   S-Adenosyl-L-methionine + Precorrin 3B <=> S-Adenosyl-homocysteine + 2 H+ + Precorrin 4  (cytosol)
   Genes: cobJ [TVG_RS04970]

5. precorrin-3B C17-methyltransferase (rxn04047_c0), EC 2.1.1.131
   S-Adenosyl-L-methionine + Cobalt-precorrin 3 <=> S-Adenosyl-homocysteine + Cobalt-precorrin 4  (cytosol)
   Genes: cobJ [TVG_RS04970]

6. rxn07588 (rxn07588_c0), EC 2.1.1.-, 2.1.1.132
   S-Adenosyl-L-methionine + Cobalt-precorrin 6B <=> S-Adenosyl-homocysteine + H+ + Cobalt-precorrin 7  (cytosol)
   Genes: cbiE [TVG_RS04945]

7. Precorrin 8X 11,12-methylmutase (rxn03512_c0), EC 5.4.1.2, 5.4.99.61
   3 H+ + Precorrin 8 <=> Hydrogenobyrinate  (cytosol)
   Genes: TVG_RS04975

8. ATP:cob(I)yrinic acid-a,c-diamide Cobeta-adenosyltransferase (rxn03535_c0), EC 2.5.1.17
   ATP + H+ + Cob(I)yrinate diamide <=> Triphosphate + Adenosyl cobyrinate diamide  (cytosol)
   Genes: TVG_RS06375

9. ATP:cobinamide Cobeta-adenosyltransferase (rxn05029_c0), EC 2.5.1.17
   ATP + H+ + Cobinamide <=> Triphosphate + Adenosyl cobinamide  (cytosol)
   Genes: TVG_RS06375

10. adenosylcobinamide amidohydrolase (rxn03541_c0), EC 3.5.1.90
   1-Aminopropan-2-ol + Adenosylcobyric acid <=> H2O + Adenosyl cobinamide  (cytosol)
   Genes: TVG_RS04270

11. adenosylcobyric acid:(R)-1-aminopropan-2-ol ligase (ADP-forming) (rxn05054_c0), EC 6.3.1.10
   ATP + 1-Aminopropan-2-ol + Adenosylcobyric acid <=> ADP + Phosphate + H+ + Adenosyl cobinamide  (cytosol)
   Genes: TVG_RS00150

12. rxn04413 (rxn04413_c0), EC 2.7.1.156
   GTP + Adenosyl cobinamide => GDP + H+ + Adenosyl cobinamide phosphate  (cytosol)

13. adenosylcobyric acid:(R)-1-aminopropan-2-yl phosphate ligase (rxn04384_c0), EC 6.3.1.10
   ATP + (R)-1-Aminopropan-2-yl phosphate + Adenosylcobyric acid <=> ADP + Phosphate + H+ + Adenosyl cobinamide phosphate  (cytosol)
   Genes: TVG_RS00150

14. Adenosyl cobinamide phosphate guanyltransferase (rxn03537_c0), EC 2.7.7.62
   GTP + Adenosyl cobinamide phosphate => PPi + H+ + Adenosylcobinamide-GDP  (cytosol)

15. Adenosylcobalamin 5'-phosphate synthase (rxn03538_c0), EC 2.7.8.26
   alpha-Ribazole + Adenosylcobinamide-GDP => H+ + GMP + Calomide  (cytosol)

16. adenosylcobyric acid synthase (glutamine-hydrolysing) (rxn03540_c0), EC 6.3.5.10
   4 H2O + 4 ATP + 4 L-Glutamine + Adenosyl cobyrinate diamide <=> 4 ADP + 4 Phosphate + 4 L-Glutamate + 4 H+ + Adenosylcobyric acid  (cytosol)
   Genes: TVG_RS00155

17. L-Glutamate:tRNA(Glu) ligase (AMP-forming) (rxn06937_c0), EC 6.1.1.17, 6.1.1.24
   ATP + L-Glutamate + tRNA-Glu => PPi + AMP + H+ + L-Glutamyl-tRNA-Glu  (cytosol)
   Genes: TVG_RS05830

18. L-glutamate-semialdehyde: NADP+ oxidoreductase(L-glutamyl-tRNA(Glu)-forming) (rxn06591_c0), EC 1.2.1.70
   NADPH + H+ + L-Glutamyl-tRNA-Glu <=> NADP + L-Glutamate1-semialdehyde + tRNA-Glu  (cytosol)
   Genes: TVG_RS03115

19. (S)-4-Amino-5-oxopentanoate 4,5-aminomutase (rxn01629_c0), EC 5.4.3.8
   5-Aminolevulinate <=> L-Glutamate1-semialdehyde  (cytosol)
   Genes: hemL [TVG_RS03335]

20. 5-aminolevulinate hydro-lyase (adding 5-aminolevulinate and cyclizing; porphobilinogen-forming) (rxn00029_c0), EC 4.2.1.24
   2 5-Aminolevulinate => 2 H2O + H+ + Porphobilinogen  (cytosol)
   Genes: hemB [TVG_RS05900]

21. porphobilinogen:(4-[2-carboxyethyl]-3-[carboxymethyl]pyrrol-2-yl)methyltransferase (hydrolysing) (rxn00060_c0), EC 2.5.1.61, 4.3.1.8
   H2O + 4 Porphobilinogen => 4 NH3 + Hydroxymethylbilane  (cytosol)
   Genes: hemC [TVG_RS03330]

22. Hydroxymethylbilane hydro-lyase(cyclizing) (rxn02264_c0), EC 4.2.1.75
   Hydroxymethylbilane <=> H2O + UroporphyrinogenIII  (cytosol)
   Genes: TVG_RS03325

23. Uroporphyrinogen-III carboxy-lyase (rxn02288_c0), EC 4.1.1.37
   4 H+ + UroporphyrinogenIII <=> 4 CO2 + CoproporphyrinogenIII  (cytosol)
   Genes: hemE [TVG_RS06910]

24. precorrin-8X methylmutase (rxn04052_c0), EC 5.4.1.2, 5.4.99.60
   2 H+ + Cobalt-precorrin 8 <=> Cobyrinate  (cytosol)
   Genes: TVG_RS04975

25. cobalt-precorrin 5A acylhydrolase (rxn07586_c0), EC 3.7.1.12
   H2O + Cobalt-precorrin 5 <=> Acetaldehyde + Cobalt-precorrin 5B  (cytosol)
   Genes: cbiE [TVG_RS04945]

26. Nicotinate-nucleotide:dimethylbenzimidazole phospho-D-ribosyltransferase (rxn02897_c0), EC 2.4.2.21
   Nicotinate ribonucleotide + Dimethylbenzimidazole <=> H+ + Niacin + alpha-Ribazole 5'-phosphate  (cytosol)
   Genes: TVG_RS00810

27. alpha-ribazole 5-phosphate phosphatase (rxn03150_c0), EC 3.1.3.73
   H2O + alpha-Ribazole 5'-phosphate => Phosphate + alpha-Ribazole  (cytosol)

28. S-Adenosyl-L-methionine:uroporphyrin-III C-methyltransferase (rxn02774_c0), EC 1.3.1.76
   NAD + Precorrin 2 => NADH + 2 H+ + Sirohydrochlorin  (cytosol)

29. S-Adenosyl-L-methionine:uroporphyrin-III C-methyltransferase (rxn02056_c0), EC 4.99.1.4
   Sirohydrochlorin + Fe2+ => 2 H+ + Siroheme  (cytosol)

30. Fe(II):oxygen oxidoreductase (rxn00056_c0), EC 1.16.3.1
   2 H2O + 4 fe3 => O2 + 4 H+ + 4 Fe2+  (cytosol)

31. protoheme ferro-lyase (protoporphyrin-forming) (rxn00224_c0), EC 4.99.1.1
   Protoporphyrin + Fe2+ <=> Heme + 2 H+  (cytosol)
   Genes: hemH [TVG_RS06915]

32. protoheme IX farnesyltransferase (rxn08707_c0), EC 2.5.1.-
   H2O + Heme + Farnesyldiphosphate <=> PPi + H+ + hemeO  (cytosol)
   Genes: cyoE [TVG_RS06060]

Genes: hemE, TVG_RS00150, cobI, hemC, TVG_RS03325, TVG_RS06375, TVG_RS05830, hemB, hemL, TVG_RS00155, TVG_RS04975, cyoE, cbiE, cobJ, TVG_RS04270, TVG_RS00810, TVG_RS03115, hemH